Organism: Gemmobacter megaterium. Proteins placed by automatic annotation (unreviewed entries).

Sub-pathway: glutathione from L-cysteine and L-glutamate
Step 2 of 2: glutathione synthase (EC 6.3.2.3). Genes: gshB (SAMN05421774_105255, A0A1N7PH48)
  gamma-L-glutamyl-L-cysteine + glycine + ATP = glutathione + ADP + phosphate + H(+) [RHEA:13557]

Pathway: glutathione biosynthesis (sulfur metabolism) in Gemmobacter megaterium.
